A KEGG organism pathway
Organism: Coccidioides immitis (Eukaryotes > Fungi > Ascomycetes > Eurotiomycetes)
Derived from the reference map by orthology, which does not show that the pathway is active here.

Reaction sequence 1:
1) Palmitoyl-CoA => 3-Dehydrosphinganine. Palmitoyl-CoA + L-Serine <=> 3-Dehydrosphinganine + CoA + CO2 (R01281, EC 2.3.1.50). Catalysed by serine palmitoyltransferase: CIMG_01754, CIMG_09059, CIMG_01207.
2) 3-Dehydrosphinganine => Sphinganine. Sphinganine + NADP+ <=> 3-Dehydrosphinganine + NADPH + H+ (R02978, EC 1.1.1.102). Catalysed by 3-dehydrosphinganine reductase: CIMG_05701, CIMG_06966, CIMG_01208.
3) Sphinganine => Dihydroceramide. Acyl-CoA + Sphinganine <=> CoA + Dihydroceramide (R06517, EC 2.3.1.297). Catalysed by very-long-chain ceramide synthase: CIMG_04183, CIMG_09385.
4) Dihydroceramide => N-Acylsphingosine. Dihydroceramide + 2 Ferrocytochrome b5 + Oxygen + 2 H+ <=> N-Acylsphingosine + 2 Ferricytochrome b5 + 2 H2O (R06519, EC 1.14.19.17). Catalysed by sphingolipid 4-desaturase/C4-monooxygenase: CIMG04127 (CIMG_13770).
5) N-Acylsphingosine => Sphingosine. N-Acylsphingosine + H2O <=> Fatty acid + Sphingosine (R01494, EC 3.5.1.23). Catalysed by neutral ceramidase: CIMG_03981.

Reaction sequence 2:
1) Sphingosine => Sphingosine 1-phosphate. Sphingosine + ATP <=> Sphingosine 1-phosphate + ADP (R01926, EC 2.7.1.91). Catalysed by sphingosine kinase: CIMG_06936.
2) Sphingosine 1-phosphate => Ethanolamine phosphate. Sphingosine 1-phosphate <=> Ethanolamine phosphate + Hexadecenal (R06516, EC 4.1.2.27). Catalysed by sphinganine-1-phosphate aldolase: CIMG_01453.

Further reactions:
- N-Acylsphingosine => Glucosylceramide. UDP-glucose + N-Acylsphingosine <=> UDP + Glucosylceramide (R01497, EC 2.4.1.80). Catalysed by ceramide glucosyltransferase: CIMG_06611.
- Dihydroceramide => Sphinganine. Dihydroceramide + H2O <=> Fatty acid + Sphinganine (R06518, EC 3.5.1.23). Catalysed by dihydroceramidase: CIMG_07073, CIMG_01210, CIMG_08703; neutral ceramidase: CIMG_03981.
- Sphinganine => Sphinganine 1-phosphate. ATP + Sphinganine <=> ADP + Sphinganine 1-phosphate (R02976, EC 2.7.1.91). Catalysed by sphingosine kinase: CIMG_06936.
- Sphinganine 1-phosphate => Ethanolamine phosphate. Sphinganine 1-phosphate <=> Ethanolamine phosphate + Hexadecanal (R02464, EC 4.1.2.27). Catalysed by sphinganine-1-phosphate aldolase: CIMG_01453.
- Sphinganine 1-phosphate => Sphinganine. Sphinganine 1-phosphate + H2O <=> Sphinganine + Orthophosphate (R06520, EC 3.1.3.4, 3.1.3.-). Catalysed by dihydrosphingosine 1-phosphate phosphatase: CIMG_00252.
- Sphinganine => Phytosphingosine. Sphinganine + 2 Ferrocytochrome b5 + Oxygen + 2 H+ <=> Phytosphingosine + 2 Ferricytochrome b5 + H2O (R06525, EC 1.14.18.5). Catalysed by sphinganine C4-monooxygenase: CIMG_01209, CIMG_02985.
- Phytosphingosine => Phytoceramide. C26-CoA + Phytosphingosine <=> CoA + Phytoceramide (R06527, EC 2.3.1.297). Catalysed by very-long-chain ceramide synthase: CIMG_04183, CIMG_09385.
- Phytoceramide => Phytosphingosine. Phytoceramide + H2O <=> Fatty acid + Phytosphingosine (R06528, EC 3.5.1.23). Catalysed by neutral ceramidase: CIMG_03981.
- Dihydroceramide => Phytoceramide. Dihydroceramide + 2 Ferrocytochrome b5 + Oxygen + 2 H+ <=> Phytoceramide + 2 Ferricytochrome b5 + H2O (R06526, EC 1.14.18.5). Catalysed by sphinganine C4-monooxygenase: CIMG_01209, CIMG_02985.
- Sphingomyelin => N-Acylsphingosine. Sphingomyelin + H2O <=> N-Acylsphingosine + Choline phosphate (R02541, EC 3.1.4.12). Catalysed by sphingomyelin phosphodiesterase 2: CIMG_01114.
- Sphingomyelin => Ceramide 1-phosphate. Sphingomyelin + H2O <=> Choline + Ceramide 1-phosphate (R02542, EC 3.1.4.41). Catalysed by sphingomyelin phosphodiesterase D: CIMG_09578, CIMG_06182.
- Gangliotriaosylceramide-II3 sulfate => Lactosylceramide sulfate. Gangliotriaosylceramide-II3 sulfate + H2O <=> Lactosylceramide sulfate + N-Acetyl-D-galactosamine (R12963, EC 3.2.1.52). Catalysed by hexosaminidase: CIMG_01104, CIMG_04978, CIMG_11625.
- Globoside => alpha-D-Galactosyl-(1->4)-beta-D-galactosyl-(1->4)-beta-D-glucosyl-(1<->1)-ceramide. alpha-D-Galactosyl-(1->4)-beta-D-galactosyl-(1->4)-beta-D-glucosyl-(1<->1)-ceramide + N-Acetyl-D-galactosamine <=> Globoside + H2O (R04184, EC 3.2.1.52). Catalysed by hexosaminidase: CIMG_01104, CIMG_04978, CIMG_11625.
- N-Acetyl-D-galactosaminyl-(N-acetylneuraminyl)-D-galactosyl-D-glucosylceramide => GM3. N-Acetyl-D-galactosaminyl-(N-acetylneuraminyl)-D-galactosyl-D-glucosylceramide + H2O <=> GM3 + N-Acetyl-D-galactosamine (R04586, EC 3.2.1.52). Catalysed by hexosaminidase: CIMG_01104, CIMG_04978, CIMG_11625.
- GA2 => Lactosylceramide. GA2 + H2O <=> Lactosylceramide + N-Acetyl-D-galactosamine (R03492, EC 3.2.1.52). Catalysed by hexosaminidase: CIMG_01104, CIMG_04978, CIMG_11625.

Compounds on the reference map, across all species:
L-Serine; Palmitoyl-CoA; N-Acylsphingosine; Sphingosine; Ethanolamine phosphate; Sphingomyelin; Sphinganine; Sphinganine 1-phosphate; Glucosylceramide; Lactosylceramide; Psychosine; Galactosylceramide; 3-Dehydrosphinganine; Ceramide 1-phosphate; D-Glucosylsphingosine; Globoside; Lactosylceramide sulfate; Sphingosyl-phosphocholine; GM3; alpha-D-Galactosyl-(1->4)-beta-D-galactosyl-(1->4)-beta-D-glucosyl-(1<->1)-ceramide; N-Acetyl-D-galactosaminyl-(N-acetylneuraminyl)-D-galactosyl-D-glucosylceramide; D-Galactosyl-N-acetyl-D-galactosaminyl-(N-acetylneuraminyl)-D-galactosyl-D-glucosylceramide; Ceramide 2-aminoethylphosphonate; Ceramide phosphoethanolamine; Sphingosine 1-phosphate; Sulfatide; Digalactosylceramide; Digalactosylceramide sulfate; GM4; GA2; GA1; Dihydroceramide; Phytosphingosine; Phytoceramide; Gangliotriaosylceramide-II3 sulfate

This pathway is Sphingolipid metabolism - Coccidioides immitis.
KEGG pathway cim00600
Class: Metabolism > Lipid metabolism

Modules complete in this genome:
- Sphingosine biosynthesis (M00099)
- Sphingosine degradation (M00100)
- Ceramide biosynthesis (M00094)

Related pathways:
- Glycine, serine and threonine metabolism; Glycosphingolipid biosynthesis - ganglio series
